A KEGG organism pathway
Organism: Lignipirellula cremea (Prokaryotes > Bacteria > Planctomycetota > Lignipirellula)
Projected from a reference pathway through KEGG orthologs, so not all of it need apply to this organism.

## Reaction sequence 1
1. Pimeloyl-[acyl-carrier protein] => 8-Amino-7-oxononanoate. Pimeloyl-[acyl-carrier protein] + L-Alanine <=> 8-Amino-7-oxononanoate + Acyl-carrier protein + CO2 (R10124, EC 2.3.1.47). Catalysed by 8-amino-7-oxononanoate synthase: bioF_1 (Pla8534_53510), bioF_2 (Pla8534_65380).
2. New starting compound: Pimeloyl-CoA => 8-Amino-7-oxononanoate. Pimeloyl-CoA + L-Alanine <=> 8-Amino-7-oxononanoate + CoA + CO2 (R03210, EC 2.3.1.47). Catalysed by 8-amino-7-oxononanoate synthase: bioF_1, bioF_2.
3. 8-Amino-7-oxononanoate => 7,8-Diaminononanoate. S-Adenosyl-L-methionine + 8-Amino-7-oxononanoate <=> S-Adenosyl-4-methylthio-2-oxobutanoate + 7,8-Diaminononanoate (R03231, EC 2.6.1.62). Catalysed by adenosylmethionine---8-amino-7-oxononanoate aminotransferase: bioK (Pla8534_61570).
4. 7,8-Diaminononanoate => Dethiobiotin. ATP + 7,8-Diaminononanoate + CO2 <=> ADP + Orthophosphate + Dethiobiotin (R03182, EC 6.3.3.3). Catalysed by dethiobiotin synthetase: bioD1 (Pla8534_55940).
5. Dethiobiotin => Biotin. Dethiobiotin + Sulfur donor + 2 S-Adenosyl-L-methionine + 2 e- + 2 H+ <=> Biotin + 2 L-Methionine + 2 5'-Deoxyadenosine (R01078, EC 2.8.1.6). Catalysed by biotin synthase: bioB (Pla8534_45590).

## Reaction sequence 2 (genes listed for only part of it)
1. Malonyl-[acyl-carrier protein] => Malonyl-[acp] methyl ester. Reaction R09543. No gene is listed for this step.
2. Malonyl-[acp] methyl ester => 3-Ketoglutaryl-[acp] methyl ester. Malonyl-[acp] methyl ester + Malonyl-[acyl-carrier protein] <=> 3-Ketoglutaryl-[acp] methyl ester + CO2 + Acyl-carrier protein (R10115, EC 2.3.1.179). Catalysed by 3-oxoacyl-[acyl-carrier-protein] synthase II: fabF_1 (Pla8534_28570), fabF_2 (Pla8534_31720), fabF_3 (Pla8534_38200), fabF_4 (Pla8534_38740), fabF_5 (Pla8534_39970), fabF_6 (Pla8534_41590), fabF_7 (Pla8534_42570).
3. 3-Ketoglutaryl-[acp] methyl ester => 3-Hydroxyglutaryl-[acp] methyl ester. 3-Ketoglutaryl-[acp] methyl ester + NADPH + H+ <=> 3-Hydroxyglutaryl-[acp] methyl ester + NADP+ (R10116, EC 1.1.1.100). Catalysed by 3-oxoacyl-[acyl-carrier protein] reductase: fabG_1 (Pla8534_07550), fabG_4 (Pla8534_33250), fabG_7 (Pla8534_35560), fabG_11 (Pla8534_60460), gdhI_2 (Pla8534_70390).
4. 3-Hydroxyglutaryl-[acp] methyl ester => Enoylglutaryl-[acp] methyl ester. 3-Hydroxyglutaryl-[acp] methyl ester <=> Enoylglutaryl-[acp] methyl ester + H2O (R10117, EC 4.2.1.59). Catalysed by 3-hydroxyacyl-[acyl-carrier-protein] dehydratase: fabZ_1 (Pla8534_10070), fabZ_2 (Pla8534_39940), fabZ_3 (Pla8534_39960), fabZ_4 (Pla8534_65440).
5. Enoylglutaryl-[acp] methyl ester => Glutaryl-[acp] methyl ester. Enoylglutaryl-[acp] methyl ester + NADPH + H+ <=> Glutaryl-[acp] methyl ester + NADP+ (R10118, EC 1.3.1.10). Catalysed by enoyl-[acyl-carrier protein] reductase I: fabI_1 (Pla8534_22170), fabI_2 (Pla8534_61830).
6. Glutaryl-[acp] methyl ester => 3-Ketopimeloyl-[acp] methyl ester. Glutaryl-[acp] methyl ester + Malonyl-[acyl-carrier protein] <=> 3-Ketopimeloyl-[acp] methyl ester + CO2 + Acyl-carrier protein (R10119, EC 2.3.1.179). Catalysed by 3-oxoacyl-[acyl-carrier-protein] synthase II: fabF_1, fabF_2, fabF_3, fabF_4, fabF_5, fabF_6, fabF_7.
7. 3-Ketopimeloyl-[acp] methyl ester => 3-Hydroxypimeloyl-[acp] methyl ester. 3-Ketopimeloyl-[acp] methyl ester + NADPH + H+ <=> 3-Hydroxypimeloyl-[acp] methyl ester + NADP+ (R10120, EC 1.1.1.100). Catalysed by 3-oxoacyl-[acyl-carrier protein] reductase: fabG_1, fabG_4, fabG_7, fabG_11, gdhI_2.
8. 3-Hydroxypimeloyl-[acp] methyl ester => Enoylpimeloyl-[acp] methyl ester. 3-Hydroxypimeloyl-[acp] methyl ester <=> Enoylpimeloyl-[acp] methyl ester + H2O (R10121, EC 4.2.1.59). Catalysed by 3-hydroxyacyl-[acyl-carrier-protein] dehydratase: fabZ_1, fabZ_2, fabZ_3, fabZ_4.
9. Enoylpimeloyl-[acp] methyl ester => Pimeloyl-[acyl-carrier protein] methyl ester. Enoylpimeloyl-[acp] methyl ester + NADPH + H+ <=> Pimeloyl-[acyl-carrier protein] methyl ester + NADP+ (R10122, EC 1.3.1.10). Catalysed by enoyl-[acyl-carrier protein] reductase I: fabI_1, fabI_2.
10. Pimeloyl-[acyl-carrier protein] methyl ester => Pimeloyl-[acyl-carrier protein]. Reaction R09725. No gene is listed for this step.

## Further reactions
* 8-Amino-7-(carboxyamino)nonanoate => Dethiobiotin. 8-Amino-7-(carboxyamino)nonanoate + ATP <=> Dethiobiotin + ADP + Orthophosphate (R12934, EC 6.3.3.3). Catalysed by dethiobiotin synthetase: bioD1.
* Biotin => Biotinyl-5'-AMP. ATP + Biotin <=> Diphosphate + Biotinyl-5'-AMP (R01074, EC 6.3.4.15). Catalysed by BirA family transcriptional regulator, biotin operon repressor / biotin---[acetyl-CoA-carboxylase] ligase: birA (Pla8534_56200).
* Biotinyl-5'-AMP => Holo-[carboxylase]. Biotinyl-5'-AMP + Apo-[carboxylase] <=> AMP + Holo-[carboxylase] (R05145, EC 6.3.4.15). Catalysed by BirA family transcriptional regulator, biotin operon repressor / biotin---[acetyl-CoA-carboxylase] ligase: birA.

The pathway described above: Biotin metabolism - Lignipirellula cremea
KEGG pathway lcre00780
Class: Metabolism > Metabolism of cofactors and vitamins

Biotin (vitamin H or vitamin B7) is the essential cofactor of biotin-dependent carboxylases, such as pyruvate carboxylase and acetyl-CoA carboxylase. Mammals cannot synthesize biotin, while in bacteria, fungi, and plants it is synthesized from pimelate thioester through different pathways. In E. coli and many organisms, pimelate thioester is derived from malonyl-ACP. The pathway starts with the methylation to malonyl-ACP methyl ester, followed by the fatty acid chain elongation cycle to form pimeloyl-ACP methyl ester, which is then demethylated to form pimeloyl-ACP. Pimeloyl-ACP is converted to biotin through the final four steps in the biotin bicyclic ring assembly, which are conserved among biotin-producing organisms. In B. subtilis, biotin is derived from pimeloyl-ACP formed by oxidative cleavage of long-chain acyl-ACPs. Some bacteria synthesize biotin from pimeloyl-CoA derived from pimelate. Biotin is covalently attached to biotin-dependent carboxylase by biotin protein ligase, also known as holocarboxylase synthase in mammals, to form an active holocarboxylase. After degradation of the biotinylated carboxylase into biocytin, it is further degraded by biotinidase to release free biotin, which is recycled in holocarboxylase synthesis. Biotin is catabolized by beta-oxidation of the valeric acid side chain or oxidation of sulfur in the heterocyclic ring.

## Modules complete in this genome
* Biotin biosynthesis, pimeloyl-ACP/CoA => biotin (M00123)
